Organism: Pseudomonas kuykendallii. Proteins placed by automatic annotation (unreviewed entries).

Sub-pathway: 2,5-dioxopentanoate from D-glucarate
Step 2 of 2: 5-dehydro-4-deoxyglucarate dehydratase (EC 4.2.1.41). Genes: SAMN05216287_2552 (A0A1H3A4Q4)
  5-dehydro-4-deoxy-D-glucarate + H(+) = 2,5-dioxopentanoate + CO2 + H2O [RHEA:24608]

Pathway: D-glucarate degradation (carbohydrate acid metabolism) in Pseudomonas kuykendallii.
